Tricarboxylic acid cycle in Pseudobythopirellula maris

Class: Carbohydrate metabolism. Proteins placed by automatic annotation (unreviewed entries).

Sub-pathway: (S)-malate from fumarate
Step 1 of 1: fumarate hydratase (EC 4.2.1.2). Genes: fumC (Mal64_22880, A0A5C5ZNN3)
  (S)-malate = fumarate + H2O [RHEA:12460]

Sub-pathway: isocitrate from oxaloacetate
Step 1 of 2: citrate synthase (unknown stereospecificity) (EC 2.3.3.16); citrate (Si)-synthase (EC 2.3.3.1). Genes: gltA2 (Mal64_38060, A0A5C5ZGC0)
  oxaloacetate + acetyl-CoA + H2O = citrate + CoA + H(+) [RHEA:16845]
Step 2 of 2: aconitate hydratase (EC 4.2.1.3). Genes: acn (Mal64_39130, A0A5C5ZHZ6)
  citrate = D-threo-isocitrate [RHEA:10336]

Sub-pathway: succinate from succinyl-CoA (ligase route)
Step 1 of 1: succinate--CoA ligase (ADP-forming) (EC 6.2.1.5); succinate--CoA ligase (GDP-forming) (EC 6.2.1.4). Genes: sucC (Mal64_06090, A0A5C5ZT54), sucD (Mal64_06070, A0A5C5ZVH7)
  succinate + ATP + CoA = succinyl-CoA + ADP + phosphate [RHEA:17661]
  GTP + succinate + CoA = succinyl-CoA + GDP + phosphate [RHEA:22120]
